Protein modification > phosphorylation > TKL protein kinase superfamily > RLCK-VIII receptor-like protein kinase families > receptor-like protein kinase (RLCK-VIII-sis)
Secale cereale, MapMan bin assignment (PLAZA 5.0)

Identifier: 18.4.1.38.2
Parent bin: Protein modification > phosphorylation > TKL protein kinase superfamily > RLCK-VIII receptor-like protein kinase families

Genes assigned to this bin (3):
- GWHGASIY023665
- GWHGASIY023663
- GWHGASIY023668
